A KEGG organism pathway
Organism: Echinicola strongylocentroti (Prokaryotes > Bacteria > Bacteroidota > Echinicola)
The steps and any description are KEGG's general ones. This genome's genes are matched to them by orthology.

[Reaction sequence 1]
Step 1: Pyruvate => (S)-2-Acetolactate. (S)-2-Acetolactate + CO2 <=> 2 Pyruvate (R00226, EC 2.2.1.6). Catalysed by acetolactate synthase I/II/III large subunit: ilvB (DN752_15925); acetolactate synthase I/III small subunit: DN752_15930.
Step 2: (S)-2-Acetolactate <=> 3-Hydroxy-3-methyl-2-oxobutanoic acid (R05071, EC 1.1.1.86). Catalysed by ketol-acid reductoisomerase: ilvC (DN752_15935).
Step 3: 3-Hydroxy-3-methyl-2-oxobutanoic acid <=> (R)-2,3-Dihydroxy-3-methylbutanoate. (R)-2,3-Dihydroxy-3-methylbutanoate + NADP+ <=> 3-Hydroxy-3-methyl-2-oxobutanoic acid + NADPH + H+ (R04440, EC 1.1.1.86). Catalysed by ketol-acid reductoisomerase: ilvC.
  Alternative to steps 2-3: (S)-2-Acetolactate => (R)-2,3-Dihydroxy-3-methylbutanoate. (R)-2,3-Dihydroxy-3-methylbutanoate + NADP+ <=> (S)-2-Acetolactate + NADPH + H+ (R04439, EC 1.1.1.86). Catalysed by ketol-acid reductoisomerase: ilvC.
Step 4: (R)-2,3-Dihydroxy-3-methylbutanoate => 3-Methyl-2-oxobutanoic acid. (R)-2,3-Dihydroxy-3-methylbutanoate <=> 3-Methyl-2-oxobutanoic acid + H2O (R04441, EC 4.2.1.9). Catalysed by dihydroxy-acid dehydratase: ilvD (DN752_15920).
Step 5: 3-Methyl-2-oxobutanoic acid => L-Valine. L-Valine + 2-Oxoglutarate <=> 3-Methyl-2-oxobutanoic acid + L-Glutamate (R01214, EC 2.6.1.42). Catalysed by branched-chain amino acid aminotransferase: DN752_06615, DN752_14045, DN752_16655.
Step 6: New starting compound: 2-Oxobutanoate => (S)-2-Aceto-2-hydroxybutanoate. Pyruvate + 2-Oxobutanoate <=> (S)-2-Aceto-2-hydroxybutanoate + CO2 (R08648, EC 2.2.1.6). Catalysed by acetolactate synthase I/II/III large subunit: ilvB; acetolactate synthase I/III small subunit: DN752_15930.
Step 7: (S)-2-Aceto-2-hydroxybutanoate <=> (R)-3-Hydroxy-3-methyl-2-oxopentanoate (R05069, EC 1.1.1.86). Catalysed by ketol-acid reductoisomerase: ilvC.
Step 8: (R)-3-Hydroxy-3-methyl-2-oxopentanoate <=> (R)-2,3-Dihydroxy-3-methylpentanoate. (R)-2,3-Dihydroxy-3-methylpentanoate + NADP+ <=> (R)-3-Hydroxy-3-methyl-2-oxopentanoate + NADPH + H+ (R05068, EC 1.1.1.86). Catalysed by ketol-acid reductoisomerase: ilvC.
Step 9: (R)-2,3-Dihydroxy-3-methylpentanoate => (S)-3-Methyl-2-oxopentanoic acid. (R)-2,3-Dihydroxy-3-methylpentanoate <=> (S)-3-Methyl-2-oxopentanoic acid + H2O (R05070, EC 4.2.1.9). Catalysed by dihydroxy-acid dehydratase: ilvD.
Step 10: (S)-3-Methyl-2-oxopentanoic acid => L-Isoleucine. L-Isoleucine + 2-Oxoglutarate <=> (S)-3-Methyl-2-oxopentanoic acid + L-Glutamate (R02199, EC 2.6.1.42). Catalysed by branched-chain amino acid aminotransferase: DN752_06615, DN752_14045, DN752_16655.

[Reaction sequence 2]
Step 1: Pyruvate => (R)-2-Methylmalate. Acetyl-CoA + Pyruvate + H2O <=> (R)-2-Methylmalate + CoA (R07399, EC 2.3.3.21). Catalysed by (R)-citramalate synthase: DN752_15950.
Step 2: (R)-2-Methylmalate => 2-Methylmaleate. (R)-2-Methylmalate <=> 2-Methylmaleate + H2O (R03896, EC 4.2.1.35). Catalysed by 3-isopropylmalate/(R)-2-methylmalate dehydratase large subunit: leuC (DN752_15940); 3-isopropylmalate/(R)-2-methylmalate dehydratase small subunit: leuD (DN752_15945).
Step 3: 2-Methylmaleate => D-erythro-3-Methylmalate. 2-Methylmaleate + H2O <=> D-erythro-3-Methylmalate (R03898, EC 4.2.1.35). Catalysed by 3-isopropylmalate/(R)-2-methylmalate dehydratase large subunit: leuC; 3-isopropylmalate/(R)-2-methylmalate dehydratase small subunit: leuD.
Step 4: D-erythro-3-Methylmalate => 2-Oxobutanoate. 2-Oxobutanoate + CO2 + NADH + H+ <=> D-erythro-3-Methylmalate + NAD+ (R00994, EC 1.1.1.85). Catalysed by 3-isopropylmalate dehydrogenase: leuB (DN752_15955).

[Reaction sequence 3]
Step 1: 3-Methyl-2-oxobutanoic acid + Acetyl-CoA => alpha-Isopropylmalate. alpha-Isopropylmalate + CoA <=> Acetyl-CoA + 3-Methyl-2-oxobutanoic acid + H2O (R01213, EC 2.3.3.13). Catalysed by 2-isopropylmalate synthase: DN752_02520.
Step 2: alpha-Isopropylmalate <=> (2R,3S)-3-Isopropylmalate. alpha-Isopropylmalate <=> 2-Isopropylmaleate + H2O (R03968, EC 4.2.1.33). Catalysed by 3-isopropylmalate/(R)-2-methylmalate dehydratase large subunit: leuC; 3-isopropylmalate/(R)-2-methylmalate dehydratase small subunit: leuD. Then: (2R,3S)-3-Isopropylmalate <=> 2-Isopropylmaleate + H2O (R04001, EC 4.2.1.33). Catalysed by 3-isopropylmalate/(R)-2-methylmalate dehydratase large subunit: leuC; 3-isopropylmalate/(R)-2-methylmalate dehydratase small subunit: leuD.
Step 3: (2R,3S)-3-Isopropylmalate => 4-Methyl-2-oxopentanoate. (2R,3S)-3-Isopropylmalate + NAD+ <=> (2S)-2-Isopropyl-3-oxosuccinate + NADH + H+ (R04426, EC 1.1.1.85). Catalysed by 3-isopropylmalate dehydrogenase: leuB. Then: 4-Methyl-2-oxopentanoate + CO2 <=> (2S)-2-Isopropyl-3-oxosuccinate (R01652). Non-enzymatic.

[Further reactions]
  L-Threonine => 2-Oxobutanoate. L-Threonine <=> 2-Oxobutanoate + Ammonia (R00996, EC 4.3.1.19). Catalysed by threonine dehydratase: DN752_01570, DN752_11955.
  3-Methyl-2-oxobutanoic acid <=> L-Valine. L-Valine + Pyruvate <=> 3-Methyl-2-oxobutanoic acid + L-Alanine (R01215, EC 2.6.1.66). Catalysed by alanine-synthesizing transaminase: DN752_06710.
  3-Methyl-2-oxobutanoic acid => L-Valine. L-Valine + H2O + NAD+ <=> 3-Methyl-2-oxobutanoic acid + Ammonia + NADH + H+ (R01434, EC 1.4.1.9). Catalysed by leucine dehydrogenase: DN752_14755.
  (S)-3-Methyl-2-oxopentanoic acid => L-Isoleucine. L-Isoleucine + NAD+ + H2O <=> (S)-3-Methyl-2-oxopentanoic acid + Ammonia + NADH + H+ (R02196, EC 1.4.1.9). Catalysed by leucine dehydrogenase: DN752_14755.
  L-Leucine <=> 4-Methyl-2-oxopentanoate. L-Leucine + H2O + NAD+ <=> 4-Methyl-2-oxopentanoate + Ammonia + NADH + H+ (R01088, EC 1.4.1.9). Catalysed by leucine dehydrogenase: DN752_14755.
  L-Leucine <=> 4-Methyl-2-oxopentanoate. L-Leucine + 2-Oxoglutarate <=> 4-Methyl-2-oxopentanoate + L-Glutamate (R01090, EC 2.6.1.42). Catalysed by branched-chain amino acid aminotransferase: DN752_06615, DN752_14045, DN752_16655.

The pathway described above: Valine, leucine and isoleucine biosynthesis - Echinicola strongylocentroti
KEGG pathway est00290
Class: Metabolism > Amino acid metabolism

[Modules complete in this genome]
  Valine/isoleucine biosynthesis, pyruvate => valine / 2-oxobutanoate => isoleucine (M00019)
  Isoleucine biosynthesis, pyruvate => 2-oxobutanoate (M00535)
  Isoleucine biosynthesis, threonine => 2-oxobutanoate => isoleucine (M00570)
  Leucine biosynthesis, 2-oxoisovalerate => 2-oxoisocaproate (M00432)
